AGORA2 Clostridium dakarense FF1: Exchange/demand reaction
Organism: Clostridium dakarense FF1
139 reactions and 104 genes.

1. Demand for ATP, Cytosolic
   ATP + H2O -> ADP + H+ + phosphate  (cytosol)

2. DNA replication
   -> DNA replication  (cytosol)
   Genes: (BN899_RS11375 or BN899_RS11485 or BN899_RS02850) and BN899_RS15990 and BN899_RS16010 and BN899_RS16005 and BN899_RS01110 and BN899_RS17515 and BN899_RS18010 and (BN899_RS12975 or BN899_RS15890 or BN899_RS16950) and BN899_RS01760 and unknown genes and BN899_RS01890 and unknown gene and BN899_RS17260 and BN899_RS12735 and BN899_RS15985 and unknown gene and BN899_RS15255 and BN899_RS11805 and BN899_RS10540 and unknown genes and BN899_RS01885

3. Protein biosynthesis
   -> Protein biosynthesis  (cytosol)
   Genes: BN899_RS12025 and BN899_RS11630 and BN899_RS14855 and BN899_RS15340 and BN899_RS00940 and BN899_RS17855 and BN899_RS03210 and BN899_RS17685 and BN899_RS14860 and BN899_RS15895 and BN899_RS17745 and BN899_RS17750 and BN899_RS17800 and BN899_RS15300 and (BN899_RS17815 or BN899_RS00160) and BN899_RS17810 and BN899_RS17615 and BN899_RS01235 and unknown gene and BN899_RS17455 and BN899_RS17715 and BN899_RS17645 and BN899_RS09735 and unknown genes and BN899_RS11560 and BN899_RS11555 and BN899_RS01605 and BN899_RS17700 and BN899_RS05575 and BN899_RS17725 and BN899_RS17205 and BN899_RS17720 and BN899_RS14330 and BN899_RS17690 and BN899_RS17850 and BN899_RS11800 and BN899_RS17775 and BN899_RS17825 and BN899_RS17710 and BN899_RS14880 and BN899_RS14325 and BN899_RS17705 and BN899_RS15980 and BN899_RS17735 and BN899_RS15885 and BN899_RS17990 and BN899_RS17805 and BN899_RS17760 and BN899_RS01585 and BN899_RS01805 and BN899_RS14780 and BN899_RS14900 and BN899_RS17675 and BN899_RS14885 and BN899_RS17770 and BN899_RS12930 and BN899_RS01180 and BN899_RS01120 and BN899_RS17580 and BN899_RS17635 and unknown gene and BN899_RS17740 and BN899_RS17640 and BN899_RS17755 and BN899_RS10605 and BN899_RS17665 and BN899_RS17765 and BN899_RS17730 and BN899_RS12015 and BN899_RS17695 and BN899_RS17660 and BN899_RS17585 and BN899_RS15865 and BN899_RS17680 and BN899_RS11945 and unknown gene

4. RNA transcription
   -> RNA transcription  (cytosol)
   Genes: BN899_RS17820 and unknown genes and BN899_RS15975 and BN899_RS01405 and BN899_RS01555 and (BN899_RS09860 or BN899_RS10535) and BN899_RS03170 and BN899_RS17655 and BN899_RS01600 and BN899_RS17650 and unknown gene

Boundary reactions, cytosol, leaves the system: 4-Hydroxy-benzyl alcohol; 5-deoxyribose; Hydroquinone; Biotin.

Boundary reactions, cytosol, both ways: 4,5-dihydroxy-2,3-pentanedione; Produced biomass; Peptidoglycan polymer (n-1 subunits).

Boundary reactions, extracellular space, both ways: 1,2-Diacyl-sn-glycerol (dioctadecanoyl, n-C18:0); meso-2,6-Diaminoheptanedioate; 2-Dehydro-3-deoxy-D-gluconate; 4-hydroxybenzoate; L-cysteate(1-); Acetoacetate; Acetaldehyde; N-acetyl-D-glucosamine; Adenosylcobalamin; D-alanine; L-alanine; L-alanyl-L-aspartate; L-alanyl-L-glutamine; L-alanyl-L-glutamate; L-alanylglycine; L-alanyl-L-histidine; L-alanyl-L-leucine; L-alanyl-L-threonine; L-arabinose; Arbutin; L-arginine; Arsenobetaine; arsenite; arsenate; L-aspartate; Biotin; Butyrate; butanesulfonate; calcium(2+); Cob(I)alamin; Cob(II)alamin; Cadmium; cellobiose; L-cysteinylglycine; Citrate; Chloride; Carbon dioxide; Co2+; cytosine; Cu2+; 2-deoxy-D-ribose; Ethanolamine; ethanesulfonate; Ethanol; Fe2+; Fe3+; Ferrichrome; Folate; Formate; D-Fructose; Fumarate; D-Galactose; galactitol; D-Glucosamine; D-glucose; L-glutamate; Glycine; Glycyl-L-asparagine; Glycyl-L-aspartate; glycine betaine; Glycerol; Glycerol 3-phosphate; Gly-Cys; Glycyl-L-glutamine; Glycyl-L-glutamate; Glycylleucine; Glycyl-L-methionine; Glycylphenylalanine; Glycylproline; Glycyl-L-tyrosine; proton; Water; hexanesulfonate; Hg2+; L-histidine; Hypoxanthine; L-isoleucine; Indole; Isethionic acid; potassium; L-lactate; Lactose; L-leucine; L-lysine; Maltose; Maltohexaose; maltotriose; D-Mannose; D-Methionine; L-methionine; L-methionyl-L-alanine; L-methionine-R-sulfoxide; L-Methionine Sulfoxide; magnesium; Mn2+; D-Mannitol; 3-(n-Morpholino)Propanesulfonic Acid; Menaquinone 7; methanesulfonate; Sodium; Ammonium; NMN; O2; Ornithine; Lead; L-phenylalanine; Protoheme; hydrogenphosphate; (R)-Pantothenate; L-proline; Putrescine; D-ribose; Riboflavin; Salicin; D-glucitol; sulfate; Spermidine; Succinate; Sucrose; sulfoacetate; Taurine; Thiamin; Trehalose; L-tryptophan; L-tyrosine; uracil; L-valine; Zinc.

Genes: BN899_RS11375, BN899_RS11485, BN899_RS02850, BN899_RS15990, BN899_RS16010, BN899_RS16005, BN899_RS01110, BN899_RS17515, BN899_RS18010, BN899_RS12975, BN899_RS15890, BN899_RS16950, BN899_RS01760, BN899_RS01890, BN899_RS17260, BN899_RS12735, BN899_RS15985, BN899_RS15255, BN899_RS11805, BN899_RS10540, BN899_RS01885, BN899_RS12025, BN899_RS11630, BN899_RS14855, BN899_RS15340, BN899_RS00940, BN899_RS17855, BN899_RS03210, BN899_RS17685, BN899_RS14860, BN899_RS15895, BN899_RS17745, BN899_RS17750, BN899_RS17800, BN899_RS15300, BN899_RS17815, BN899_RS00160, BN899_RS17810, BN899_RS17615, BN899_RS01235, BN899_RS17455, BN899_RS17715, BN899_RS17645, BN899_RS09735, BN899_RS11560, BN899_RS11555, BN899_RS01605, BN899_RS17700, BN899_RS05575, BN899_RS17725, BN899_RS17205, BN899_RS17720, BN899_RS14330, BN899_RS17690, BN899_RS17850, BN899_RS11800, BN899_RS17775, BN899_RS17825, BN899_RS17710, BN899_RS14880, BN899_RS14325, BN899_RS17705, BN899_RS15980, BN899_RS17735, BN899_RS15885, BN899_RS17990, BN899_RS17805, BN899_RS17760, BN899_RS01585, BN899_RS01805, BN899_RS14780, BN899_RS14900, BN899_RS17675, BN899_RS14885, BN899_RS17770, BN899_RS12930, BN899_RS01180, BN899_RS01120, BN899_RS17580, BN899_RS17635, BN899_RS17740, BN899_RS17640, BN899_RS17755, BN899_RS10605, BN899_RS17665, BN899_RS17765, BN899_RS17730, BN899_RS12015, BN899_RS17695, BN899_RS17660, BN899_RS17585, BN899_RS15865, BN899_RS17680, BN899_RS11945, BN899_RS17820, BN899_RS15975, BN899_RS01405, BN899_RS01555, BN899_RS09860, BN899_RS10535, BN899_RS03170, BN899_RS17655, BN899_RS01600, BN899_RS17650